Phosphatidylserine biosynthesis in Bombycilla garrulus

Class: Phospholipid metabolism. Proteins placed by automatic annotation (unreviewed entries).

Member: L-serine-phosphatidylethanolamine phosphatidyltransferase (EC 2.7.8.29). Genes: Ptdss1_0 (BOMGAR_R03200, A0A7L1LXD5)
  a 1,2-diacyl-sn-glycero-3-phosphoethanolamine + L-serine = a 1,2-diacyl-sn-glycero-3-phospho-L-serine + ethanolamine [RHEA:27606]
  1-(1Z-octadecenyl)-2-(5Z,8Z,11Z,14Z- eicosatetraenoyl)-sn-glycero-3-phosphoethanolamine + L-serine = 1-(1Z-octadecenyl)-2-(5Z,8Z,11Z,14Z-eicosatetraenoyl)-sn-glycero-3-phospho-L-serine + ethanolamine [RHEA:41604]
  1-octadecanoyl-2-(9Z-octadecenoyl)-sn-glycero-3-phosphoethanolamine + L-serine = 1-octadecanoyl-2-(9Z-octadecenoyl)-sn-glycero-3-phospho-L-serine + ethanolamine [RHEA:40795]
  1-hexadecanoyl-2-(4Z,7Z,10Z,13Z,16Z,19Z-docosahexaenoyl)-sn-glycero-3-phosphoethanolamine + L-serine = 1-hexadecanoyl-2-(4Z,7Z,10Z,13Z,16Z,19Z-docosahexaenoyl)-sn-glycero-3-phosphoserine + ethanolamine [RHEA:41488]
  1-octadecanoyl-2-(4Z,7Z,10Z,13Z,16Z,19Z-docosahexaenoyl)-sn-glycero-3-phosphoethanolamine + L-serine = 1-octadecanoyl-2-(4Z,7Z,10Z,13Z,16Z,19Z-docosahexaenoyl)-sn-glycero-3-phosphoserine + ethanolamine [RHEA:41492]
  1-(1Z-octadecenyl)-2-(9Z-octadecenoyl)-sn-glycero-3-phosphoethanolamine + L-serine = 1-(1Z-octadecenyl)-2-(9Z-octadecenoyl)-sn-glycero-3-phospho-L-serine + ethanolamine [RHEA:41600]
  1-(1Z-octadecenyl)-2-(4Z,7Z,10Z,13Z,16Z,19Z-docosahexaenoyl)-sn-glycero-3-phosphoethanolamine + L-serine = 1-(1Z-octadecenyl)-2-(4Z,7Z,10Z,13Z,16Z,19Z-docosahexaenoyl)-sn-glycero-3-phospho-L-serine + ethanolamine [RHEA:41496]
  1-octadecanoyl-2-(5Z,8Z,11Z,14Z)-eicosatetraenoyl-sn-glycero-3-phosphoethanolamine + L-serine = 1-octadecanoyl-2-(5Z,8Z,11Z,14Z)-eicosatetraenoyl-sn-glycero-3-phosphoserine + ethanolamine [RHEA:41500]
  1-hexadecanoyl-2-(9Z-octadecenoyl)-sn-glycero-3-phosphoethanolamine + L-serine = 1-hexadecanoyl-2-(9Z-octadecenoyl)-sn-glycero-3-phospho-L-serine + ethanolamine [RHEA:41484]
Member: L-serine-phosphatidylethanolamine phosphatidyltransferase (EC 2.7.8.29). Genes: Ptdss1_1 (BOMGAR_R09383, A0A7L1MSP4)
  a 1,2-diacyl-sn-glycero-3-phosphoethanolamine + L-serine = a 1,2-diacyl-sn-glycero-3-phospho-L-serine + ethanolamine [RHEA:27606]
  a 1,2-diacyl-sn-glycero-3-phosphocholine + L-serine = a 1,2-diacyl-sn-glycero-3-phospho-L-serine + choline [RHEA:45088]
